Alanine and aspartate metabolism in Pediococcus acidilactici ERR2221334
Subsystem of AGORA2 Pediococcus acidilactici ERR2221334, a genome-scale metabolic model of Pediococcus acidilactici ERR2221334, version 2.01. It holds 7 reactions and 7 genes.
Reactions are grouped by the subsystem they have in other AGORA2 strains.

- L-alanine + H2O + NAD+ <=> H+ + NADH + Ammonium + Pyruvate in the cytoplasm. Alanine dehydrogenase (EC 1.4.1.1), encoded by ERR2221334.contigs.RAST.CDS.1597. MetaNetX MNXR81648.
- L-alanine <=> D-alanine in the cytoplasm. Alanine Racemase (EC 5.1.1.1), encoded by ERR2221334.contigs.RAST.CDS.213. Rhea 20252; KEGG R00401; MetaNetX MNXR95693.
- 2 D-alanine + ATP => ADP + D-Alanyl-D-alanine + H+ + phosphate in the cytoplasm. D-alanine--D-alanine ligase (EC 6.3.2.4), no gene assigned. MetaNetX MNXR614.
- L-aspartate + ATP + L-glutamine + H2O => AMP + L-asparagine + L-glutamate + H+ + Diphosphate in the cytoplasm. Asparagine Synthase (Glutamine-Hydrolysing) (EC 6.3.5.4), encoded by ERR2221334.contigs.RAST.CDS.740. Rhea 12231; KEGG R00578; MetaNetX MNXR96059.
- L-asparagine + H2O => L-aspartate + Ammonium in the cytoplasm. L-Asparagine Amidohydrolase / Cyanoamino Acid Metabolism / Nitrogen Metabolism Ec:3.5.1.1 Ec:3.5.1.38, encoded by ERR2221334.contigs.RAST.CDS.543. MetaNetX MNXR81754.
- L-aspartate + ATP + Ammonium => AMP + L-asparagine + H+ + Diphosphate in the cytoplasm. asparagine synthetase (EC 6.3.1.1), encoded by ERR2221334.contigs.RAST.CDS.541. MetaNetX MNXR81756.
- 2-Oxoglutarate + L-aspartate <=> L-glutamate + Oxaloacetate in the cytoplasm. Aspartate Transaminase (EC 2.6.1.1), encoded by ERR2221334.contigs.RAST.CDS.1034 or ERR2221334.contigs.RAST.CDS.969. Rhea 21827; KEGG R00355; MetaNetX MNXR96079.